# Bv1_019810_cgkm targets (part 5 of 7)

Organism: Beta vulgaris
Source: PlantRegMap
Method: promoter scan with the factor's binding motif, no further support

Genes with the motif in their promoter, continued:
Bv6_142090_tskf, Bv6_142100_fpeh, Bv6_142110_tydt, Bv6_142131z1955, Bv6_142160_aryk, Bv6_142210_nhoz, Bv6_142230_psiy, Bv6_142251z1958, Bv6_142260_aptn, Bv6_142300_uwjy, Bv6_142301z1961, Bv6_142350_edaq, Bv6_142371z1967, Bv6_142380_juif, Bv6_142430_cisy, Bv6_142431z1973, Bv6_142440_smti, Bv6_142450_tnrp, Bv6_142460_dhim, Bv6_142470_qmar, Bv6_142480_ssxg, Bv6_142490_tpyt, Bv6_142491z1974, Bv6_142491z1975, Bv6_142500_exrp,
Bv6_142510_gxyp, Bv6_142511z1976, Bv6_142531z1978, Bv6_142570_jxeg, Bv6_142590_qptd, Bv6_142620_qrgc, Bv6_142630_wrpj, Bv6_142640_zjqo, Bv6_142650_kyxi, Bv6_142680_qmtj, Bv6_142690_rfcx, Bv6_142710_cmog, Bv6_142720_ganf, Bv6_142730_sojk, Bv6_142740_tddn, Bv6_142750_smcu, Bv6_142760_ixig, Bv6_142770_swmw, Bv6_142771z1985, Bv6_142780_eqgx, Bv6_142790_xjyu, Bv6_142800_twuu, Bv6_142880_sftg, Bv6_142881z1986, Bv6_142900_zfwi,
Bv6_142941z1989, Bv6_142960_umuo, Bv6_142971z1993, Bv6_143020_cpti, Bv6_143040_jady, Bv6_143050_pjfi, Bv6_143060_qimf, Bv6_143090_rrnu, Bv6_143120_ztqc, Bv6_143140_qkzn, Bv6_143150_yadq, Bv6_143161z2000, Bv6_143170_zymu, Bv6_143190_zduk, Bv6_143200_hyhq, Bv6_143220_qqey, Bv6_143230_kszc, Bv6_143260_qgzy, Bv6_143310_rcmf, Bv6_143320_ngqf, Bv6_143360_wcok, Bv6_143380_trmw, Bv6_143390_zdgg, Bv6_143410_aaot, Bv6_143450_jkhh,
Bv6_143490_amuj, Bv6_143500_xcmy, Bv6_143501z2012, Bv6_143581z2014, Bv6_143610_xptg, Bv6_143611z2015, Bv6_143621z2017, Bv6_143631z2019, Bv6_143640_dpxq, Bv6_143650_dwpo, Bv6_143680_qhfu, Bv6_143690_huhn, Bv6_143700_ptey, Bv6_143710_fyog, Bv6_143730_mggd, Bv6_143731z2023, Bv6_143741z2024, Bv6_143750_xzmi, Bv6_143770_yjho, Bv6_143781z2026, Bv6_143830_chfx, Bv6_143850_fqak, Bv6_143860_zgan, Bv6_143870_ocme, Bv6_143900_jtej,
Bv6_143910_tidr, Bv6_143921z2032, Bv6_143930_kewg, Bv6_143950_dfam, Bv6_143991z2036, Bv6_144020_oadt, Bv6_144030_pzhx, Bv6_144040_hepf, Bv6_144060_krsp, Bv6_144080_itco, Bv6_144110_stsq, Bv6_144111z2038, Bv6_144120_mwsa, Bv6_144130_ohfu, Bv6_144131z2039, Bv6_144140_jpxn, Bv6_144150_cepx, Bv6_144191z2042, Bv6_144201z2043, Bv6_144211z2047, Bv6_144211z2048, Bv6_144220_mwza, Bv6_144270_qfot, Bv6_144280_imwf, Bv6_144290_iasd,
Bv6_144300_miye, Bv6_144320_unms, Bv6_144330_taoz, Bv6_144341z2056, Bv6_144341z2057, Bv6_144360_syah, Bv6_144361z2060, Bv6_144370_hxzq, Bv6_144410_djkd, Bv6_144411z2062, Bv6_144420_eqff, Bv6_144430_qeak, Bv6_144450_rxki, Bv6_144470_muac, Bv6_144490_upqk, Bv6_144540_zaet, Bv6_144550_ktyn, Bv6_144571z2067, Bv6_144581z2068, Bv6_144600_nkze, Bv6_144620_pima, Bv6_144621z2070, Bv6_144660_jrhk, Bv6_144670_fumc, Bv6_144690_xqxc,
Bv6_144700_dqat, Bv6_144720_eykz, Bv6_144740_ggin, Bv6_144750_tkax, Bv6_144780_xrir, Bv6_144800_krna, Bv6_144830_iwgs, Bv6_144851z2074, Bv6_144870_uqww, Bv6_144881z2075, Bv6_144891z2076, Bv6_144900_pqfk, Bv6_144910_ggci, Bv6_144920_juhk, Bv6_144930_oqgf, Bv6_144940_exrc, Bv6_144950_ezgi, Bv6_144960_eptf, Bv6_144990_cwrz, Bv6_145000_eyzd, Bv6_145010_ozcz, Bv6_145020_mwdq, Bv6_145060_izrn, Bv6_145080_ogye, Bv6_145081z2083,
Bv6_145091z2084, Bv6_145100_pqgq, Bv6_145120_jqju, Bv6_145141z2087, Bv6_145150_nddy, Bv6_145210_uijh, Bv6_145211z2088, Bv6_145220_fdfu, Bv6_145230_nydr, Bv6_145231z2091, Bv6_145250_myrj, Bv6_145290_qake, Bv6_145300_jsin, Bv6_145311z2094, Bv6_145360_aeay, Bv6_145380_gosp, Bv6_145391z2097, Bv6_145400_ufcg, Bv6_145410_cfkq, Bv6_145411z2099, Bv6_145441z2100, Bv6_145450_yntc, Bv6_145491z2101, Bv6_145520_kyfx, Bv6_145550_jkxz,
Bv6_145560_dxfn, Bv6_145580_sorw, Bv6_145590_kxwu, Bv6_145600_zonw, Bv6_145610_pwxj, Bv6_145620_fzps, Bv6_145630_nqyq, Bv6_145650_xwqy, Bv6_145660_xctm, Bv6_145661z2105, Bv6_145681z2107, Bv6_145691z2108, Bv6_145700_ctsh, Bv6_145710_owzq, Bv6_145730_gfqn, Bv6_145760_zuzx, Bv6_145781z2110, Bv6_145800_izyx, Bv6_145810_aget, Bv6_145811z2112, Bv6_145860_gcjr, Bv6_145880_adhd, Bv6_145890_wiyw, Bv6_145891z2116, Bv6_145901z2120,
Bv6_145910_eonm, Bv6_145920_feyo, Bv6_145940_kddw, Bv6_145960_mtim, Bv6_145980_rdch, Bv6_146000_mafn, Bv6_146010_aekg, Bv6_146011z2124, Bv6_146040_jsnf, Bv6_146050_ehmt, Bv6_146070_dhsz, Bv6_146100_wdro, Bv6_146130_ojqr, Bv6_146150_pdhs, Bv6_146160_rkjn, Bv6_146170_pafu, Bv6_146181z2127, Bv6_146191z2129, Bv6_146210_sxcq, Bv6_146230_ymgw, Bv6_146260_nosy, Bv6_146270_ggpd, Bv6_146331z2132, Bv6_146370_qxed, Bv6_146390_yezp,
Bv6_146400_eswg, Bv6_146430_mehi, Bv6_146440_sgie, Bv6_146460_kekr, Bv6_146470_ehxw, Bv6_146570_igps, Bv6_146580_pcpn, Bv6_146600_qkwa, Bv6_146601z2135, Bv6_146610_yxfm, Bv6_146620_hfdu, Bv6_146621z2137, Bv6_146630_ucyq, Bv6_146640_hmth, Bv6_146650_gjck, Bv6_146670_jajs, Bv6_146680_yqqd, Bv6_146690_hurw, Bv6_146710_tkdd, Bv6_146780_djeq, Bv6_146800_fmaf, Bv6_146840_gzqu, Bv6_146860_dqke, Bv6_146870_pjyi, Bv6_146890_tznx,
Bv6_146910_twpd, Bv6_146931z2141, Bv6_146940_ktnw, Bv6_146950_xpym, Bv6_146980_nfrq, Bv6_147000_egni, Bv6_147020_ocgc, Bv6_147040_yywj, Bv6_147050_qiou, Bv6_147060_shrr, Bv6_147070_ymqo, Bv6_147110_njcr, Bv6_147120_opdq, Bv6_147140_ieiq, Bv6_147160_zxyi, Bv6_147191z2148, Bv6_147200_zsjw, Bv6_147210_gxpd, Bv6_147230_nfqu, Bv6_147240_jnfj, Bv6_147260_ihnw, Bv6_147270_mizt, Bv6_147310_dnqg, Bv6_147320_njix, Bv6_147330_zmpy,
Bv6_147331z2151, Bv6_147340_inua, Bv6_147400_dups, Bv6_147430_qdpu, Bv6_147461z2157, Bv6_147470_qqmp, Bv6_147490_ciza, Bv6_147531z2159, Bv6_147540_qxmu, Bv6_147550_jnax, Bv6_147600_soef, Bv6_147650_tjuc, Bv6_147660_fkrc, Bv6_147670_kwfr, Bv6_147720_ptrg, Bv6_147730_kcko, Bv6_147740_tyxg, Bv6_147760_cpct, Bv6_147800_dzua, Bv6_147810_zhoy, Bv6_147830_zjgn, Bv6_147841z2164, Bv6_147890_ekwu, Bv6_147920_htdf, Bv6_147960_icjh,
Bv6_147970_pmqy, Bv6_147990_acmd, Bv6_148020_hcsq, Bv6_148031z2168, Bv6_148051z2169, Bv6_148060_euzf, Bv6_148120_zxpy, Bv6_148121z2170, Bv6_148130_mrmk, Bv6_148150_pzjt, Bv6_148160_jeqr, Bv6_148180_fwum, Bv6_148190_yuog, Bv6_148200_ctpc, Bv6_148210_fxwy, Bv6_148230_nsuc, Bv6_148260_trah, Bv6_148300_jcnc, Bv6_148310_mrqn, Bv6_148350_emxr, Bv6_148370_tkww, Bv6_148380_saoc, Bv6_148420_kmiw, Bv6_148440_kjas, Bv6_148450_khgm,
Bv6_148451z2175, Bv6_148460_mmum, Bv6_148560_jggh, Bv6_148570_kipz, Bv6_148580_houh, Bv6_148590_xhag, Bv6_148600_uduk, Bv6_148680_pnhi, Bv6_148710_ymdr, Bv6_148760_nfup, Bv6_148790_inho, Bv6_148830_cpog, Bv6_148841z2176, Bv6_148870_futo, Bv6_148890_jpjd, Bv6_148910_mfpw, Bv6_148940_eucp, Bv6_148950_icnt, Bv6_148960_jdjm, Bv6_148980_odns, Bv6_149010_tgat, Bv6_149040_dgrz, Bv6_149060_fmfu, Bv6_149120_chcf, Bv6_149130_ckyx,
Bv6_149140_hkoy, Bv6_149170_yuai, Bv6_149190_mhwu, Bv6_149200_umux, Bv6_149240_ffiw, Bv6_149260_fkpe, Bv6_149270_zsci, Bv6_149310_kmxz, Bv6_149330_pups, Bv6_149360_grfy, Bv6_149371z2179, Bv6_149460_tsga, Bv6_149490_kpsy, Bv6_149500_pnnr, Bv6_149530_gmai, Bv6_149540_qmwd, Bv6_149570_atec, Bv6_149580_tsoi, Bv6_149590_azdf, Bv6_149610_fixy, Bv6_149630_ammr, Bv6_149670_iqkq, Bv6_149680_mgka, Bv6_149690_srqs, Bv6_149710_pnnc,
Bv6_149800_twmz, Bv6_149810_hkhk, Bv6_149820_mjst, Bv6_149840_tdcj, Bv6_149860_ywwd, Bv6_149870_amri, Bv6_149880_yxod, Bv6_149900_ooqf, Bv6_149910_mfat, Bv6_149960_rkdn, Bv6_149970_dkfq, Bv6_150000_gwao, Bv6_150010_fowa, Bv6_150040_hdfh, Bv6_150050_izro, Bv6_150060_cdis, Bv6_150070_iqhc, Bv6_150090_nhyf, Bv6_150130_pgrt, Bv6_150140_omea, Bv6_150160_tnge, Bv6_150170_oqyr, Bv6_150180_ytea, Bv6_150200_jgri, Bv6_150210_goer,
Bv6_150240_akyy, Bv6_150250_aokt, Bv6_150260_yqfk, Bv6_150261z2183, Bv6_150261z2184, Bv6_150280_xkfx, Bv6_150330_twkm, Bv6_150360_wzmy, Bv6_150370_whxc, Bv6_150380_hjur, Bv6_150390_satn, Bv6_150391z2185, Bv6_150400_znhd, Bv6_150420_ndcm, Bv6_150470_hpta, Bv6_150480_utfx, Bv6_150500_jfqg, Bv6_150510_oyfw, Bv6_150520_ksif, Bv6_150530_jqqr, Bv6_150531z2188, Bv6_150540_fhmj, Bv6_150570_hsih, Bv6_150610_drkd, Bv6_150670_kyet,
Bv6_150690_wmrr, Bv6_150720_dfaj, Bv6_150760_misa, Bv6_150780_jxim, Bv6_150800_auwe, Bv6_150820_pwcm, Bv6_150830_kuap, Bv6_150850_qrzc, Bv6_150860_qdxk, Bv6_150930_istk, Bv6_150960_turt, Bv6_151000_tfjp, Bv6_151040_hqoi, Bv6_151050_wxar, Bv6_151070_pkoa, Bv6_151100_ejzm, Bv6_151110_ngpk, Bv6_151150_dakj, Bv6_151160_iuka, Bv6_151240_gucc, Bv6_151270_ioyc, Bv6_151280_hdke, Bv6_151290_srhh, Bv6_151291z2193, Bv6_151300_fpci,
Bv6_151310_dsnf, Bv6_151330_ydsf, Bv6_151350_joze, Bv6_151351z2194, Bv6_151380_zxiu, Bv6_151470_psmf, Bv6_151490_hazn, Bv6_151520_csfx, Bv6_151580_dcqi, Bv6_151590_ykpe, Bv6_151610_saea, Bv6_151620_dnhd, Bv6_151630_wxyh, Bv6_151640_wgui, Bv6_151650_xqiq, Bv6_151710_ujnj, Bv6_151720_gwex, Bv6_151730_wcto, Bv6_151740_frza, Bv6_151780_hutn, Bv6_151790_epnc, Bv6_151810_npjt, Bv6_151900_jwoh, Bv6_151920_jaiu, Bv6_152000_hqoy,
Bv6_152020_afhj, Bv6_152030_xidh, Bv6_152070_mynd, Bv6_152090_ezmc, Bv6_152140_jnrj, Bv6_152160_peke, Bv6_152190_tjqs, Bv6_152210_dnst, Bv6_152240_fztr, Bv6_152270_pkgz, Bv6_152290_uuqi, Bv6_152340_fznc, Bv6_152390_msrc, Bv6_152400_owxk, Bv6_152410_cyoe, Bv6_152470_ayjf, Bv6_152500_sjpi, Bv6_152520_msnf, Bv6_152530_mrqc, Bv6_152550_ityt, Bv6_152560_hmiw, Bv6_152610_otyp, Bv6_152620_itfs, Bv6_152640_uuoh, Bv6_152650_wmri,
Bv6_152670_fiww, Bv6_152690_eupm, Bv6_152730_ohzh, Bv6_152780_xzsi, Bv6_152830_uyyh, Bv6_152840_fucw, Bv6_152870_furk, Bv6_152881z2200, Bv6_152920_xnqc, Bv6_152940_miai, Bv6_152950_ntyt, Bv6_153020_pdzc, Bv6_153050_uaqg, Bv6_153090_owqx, Bv6_153110_ocei, Bv6_153120_jstd, Bv6_153150_dfqi, Bv6_153170_mqhd, Bv6_153180_fgrg, Bv6_153190_ekzy, Bv6_153210_zuym, Bv6_153220_eeph, Bv6_153240_xunw, Bv6_153250_jahc, Bv6_153260_nnfj,
Bv6_153270_sitd, Bv6_153310_kzwo, Bv6_153330_nhhe, Bv6_153360_huwe, Bv6_153370_uiqu, Bv6_153380_dnne, Bv6_153390_qddd, Bv6_153400_ksoe, Bv6_153410_xhae, Bv6_153420_epxo, Bv6_153470_xtrh, Bv6_153480_ahsh, Bv6_153580_xitp, Bv6_153590_qacq, Bv6_153600_xtwp, Bv6_153620_koaq, Bv6_153660_mmxf, Bv6_153670_nwzh, Bv6_153700_qttn, Bv6_153720_yppe, Bv6_153730_augo, Bv6_153750_phiu, Bv6_153770_wfqg, Bv6_153800_fcxt, Bv6_153840_hsdx,
Bv6_153850_hphz, Bv6_153851z2204, Bv6_153870_tcqf, Bv6_153890_nycq, Bv6_153930_sesx, Bv6_153940_pmpo, Bv6_153990_udjq, Bv6_154030_yxie, Bv6_154050_umds, Bv6_154071z2206, Bv6_154080_oyfp, Bv6_154090_akrq, Bv6_154110_fupq, Bv6_154120_fnqh, Bv6_154130_nawn, Bv6_154140_esyj, Bv6_154150_rckd, Bv6_154160_tqri, Bv6_154170_rnpy, Bv6_154180_kpiu, Bv6_154190_txia, Bv6_154200_ygec, Bv6_154230_pgud, Bv6_154260_eezf, Bv6_154270_caup,
Bv6_154280_mchy, Bv6_154290_drgk, Bv6_154310_ccop, Bv6_154320_zzdw, Bv6_154330_cnhx, Bv6_154350_zeqy, Bv6_154370_owwu, Bv6_154380_aptd, Bv6_154390_ypki, Bv6_154400_ihjs, Bv6_154410_afou, Bv6_154420_jjfn, Bv6_154450_agof, Bv6_154480_uanp, Bv6_154490_kizo, Bv6_154500_dksz, Bv6_154560_czku, Bv6_154570_sjpf, Bv6_154630_nrxr, Bv6_154650_swfr, Bv6_154660_tgtg, Bv6_154680_jyzp, Bv6_154730_dmko, Bv6_154770_kcxz, Bv6_154790_sjsu,
Bv6_154840_tduc, Bv6_154890_jepx, Bv6_154910_akcu, Bv6_154930_rjdp, Bv6_154940_kksn, Bv6_154960_dcss, Bv6_154970_rzrn, Bv6_154980_srnw, Bv6_154990_rdqn, Bv6_155000_ntzn, Bv6_155020_ahmo, Bv6_155080_xdnm, Bv6_155090_qooe, Bv6_155130_mcjf, Bv6_155220_fokj, Bv6_155230_tfuz, Bv6_155240_kwkw, Bv6_155250_wfwx, Bv6_155260_tuzt, Bv6_155280_wyee, Bv6_155290_eqgz, Bv6_155300_gcma, Bv6_155320_fduu, Bv6_155340_htwh, Bv6_155341z2209,
Bv6_155360_npoj, Bv6_155410_icyz, Bv6_155430_mfkk, Bv6_155450_zguk, Bv6_155470_dihy, Bv6_155480_hqwp, Bv6_155510_rgys, Bv6_155570_rpmu, Bv6_155591z2215, Bv6_155600_ggjg, Bv6_155630_dgxc, Bv6_155631z2217, Bv6_155640_srmf, Bv6_155641z2221, Bv6_155650_wiuz, Bv6_155651z2222, Bv6_155680_awsp, Bv6_155710_wmxx, Bv6_155720_pauf, Bv6_155721z2226, Bv6_155730_qdpm, Bv6_155740_wuuo, Bv6_155751z2228, Bv6_155751z2229, Bv6_155760_nysu,
Bv6_155790_wifa, Bv6_155810_chof, Bv6_155820_zgzy, Bv6_155850_rdsf, Bv6_155870_mnuj, Bv6_155880_qgrm, Bv6_155900_kjee, Bv6_155911z2232, Bv6_155920_sgpn, Bv6_155930_qrez, Bv6_155931z2233, Bv6_155960_acmt, Bv6_155970_jikp, Bv6_155971z2234, Bv6_155980_cofd, Bv6_155990_jzug, Bv6_156000_dcjw, Bv6_156010_fnyu, Bv6_156071z2237, Bv6_156080_nrwg, Bv6_156090_wcdo, Bv6_156111z2242, Bv6_156120_ywjz, Bv6_156140_tpdi, Bv6_156150_pmme,
Bv6_156151z2246, Bv6_156151z2247, Bv6_156190_sfid, Bv6_156200_ftfm, Bv6_156221z2250, Bv6_156260_pkua, Bv6_156270_poxj, Bv6_156280_mafx, Bv6_156290_gykp, Bv6_156360_dkqp, Bv6_156381z2255, Bv6_156391z2258, Bv6_156400_wsie, Bv6_156411z2259, Bv6_156440_zmxd, Bv6_156441z2263, Bv6_156450_dozk, Bv6_156470_fhht, Bv6_156500_ymir, Bv6_156501z2265, Bv7_156510_kwjs, Bv7_156520_dpin, Bv7_156530_eqip, Bv7_156560_ihot, Bv7_156580_upkh,
Bv7_156590_qcch, Bv7_156610_uuer, Bv7_156620_krjq, Bv7_156630_ccdk, Bv7_156650_wyxm, Bv7_156651z2267, Bv7_156670_fzfi, Bv7_156690_pypa, Bv7_156720_cina, Bv7_156750_mxym, Bv7_156780_jipr, Bv7_156790_fwwi, Bv7_156810_wcqo, Bv7_156820_ynuf, Bv7_156840_zgkr, Bv7_156850_ehfm, Bv7_156890_amyt, Bv7_156900_qcjq, Bv7_156940_oqxr, Bv7_157000_dced, Bv7_157050_xfqh, Bv7_157070_ettp, Bv7_157220_qfya, Bv7_157230_ayyt, Bv7_157240_mjyd,
Bv7_157260_frrk, Bv7_157280_zzdg, Bv7_157300_nzga, Bv7_157350_uzsr, Bv7_157440_acxk, Bv7_157470_urmk, Bv7_157480_qhun, Bv7_157501z2276, Bv7_157510_ktjj, Bv7_157540_nnye, Bv7_157570_dmnh, Bv7_157640_stra, Bv7_157660_txoj, Bv7_157690_hgjw, Bv7_157700_hngw, Bv7_157720_ukgp, Bv7_157750_uhyz, Bv7_157770_feai, Bv7_157800_pmdo, Bv7_157810_dmha, Bv7_157880_ukre, Bv7_157890_zsir, Bv7_157920_dgqr, Bv7_158000_okid, Bv7_158020_ikrc,
Bv7_158070_naqm, Bv7_158090_fwpy, Bv7_158110_hfhd, Bv7_158150_qtep, Bv7_158160_wmns, Bv7_158170_xmwn, Bv7_158250_eren, Bv7_158280_rcod, Bv7_158290_kdcg, Bv7_158300_uitn, Bv7_158310_dwpm, Bv7_158370_ujkw, Bv7_158380_ewcc, Bv7_158390_fsih, Bv7_158410_zsdr, Bv7_158420_dass, Bv7_158450_zcog, Bv7_158490_rccw, Bv7_158520_gjdd, Bv7_158590_ajqt, Bv7_158610_wrps, Bv7_158620_gkmy, Bv7_158660_przp, Bv7_158680_sxkq, Bv7_158690_wnsq,
Bv7_158720_fsor, Bv7_158741z2279, Bv7_158860_qnea, Bv7_158870_hite, Bv7_158900_snkm, Bv7_158980_yopt, Bv7_159030_rtqt, Bv7_159040_xqku, Bv7_159050_xkyr, Bv7_159060_siqt, Bv7_159081z2282, Bv7_159120_zrse, Bv7_159130_ngci, Bv7_159150_iwuo, Bv7_159160_zgup, Bv7_159230_gdfc, Bv7_159270_gadz, Bv7_159280_eahj, Bv7_159290_wfom, Bv7_159300_dtth, Bv7_159351z2285, Bv7_159360_hmnn, Bv7_159370_qztu, Bv7_159380_gtti, Bv7_159390_suoj,
Bv7_159411z2286, Bv7_159440_zzfu, Bv7_159480_mizc, Bv7_159490_tfxw, Bv7_159500_weqy, Bv7_159510_njiz, Bv7_159530_wtfq, Bv7_159540_mdin, Bv7_159610_ykrd, Bv7_159620_nhfq, Bv7_159621z2287, Bv7_159630_quak, Bv7_159680_hdfw, Bv7_159750_dsrt, Bv7_159780_eagk, Bv7_159790_ftfc, Bv7_159800_ctzr, Bv7_159940_yqef, Bv7_160000_tazi, Bv7_160030_hzqt, Bv7_160070_wqzt, Bv7_160081z2292, Bv7_160090_egue, Bv7_160140_ozqs, Bv7_160150_ucsf,
Bv7_160151z2293, Bv7_160160_nqkh, Bv7_160180_ozmo, Bv7_160190_hifg, Bv7_160200_gxzo, Bv7_160230_qscy, Bv7_160250_ctdh, Bv7_160280_pcwa, Bv7_160290_jjtn, Bv7_160310_okcg, Bv7_160360_rqht, Bv7_160370_qrnk, Bv7_160400_atqc, Bv7_160420_anjf, Bv7_160440_owiq, Bv7_160451z2297, Bv7_160460_npmi, Bv7_160470_kuwp, Bv7_160490_knek, Bv7_160510_rppq, Bv7_160560_rhfn, Bv7_160580_niri, Bv7_160590_fwzp, Bv7_160620_koxw, Bv7_160640_sdkg,
Bv7_160680_tjji, Bv7_160690_rokt, Bv7_160700_mwox, Bv7_160710_asgy, Bv7_160740_shwg, Bv7_160780_pxfd, Bv7_160820_tzyj, Bv7_160830_yago, Bv7_160970_uocs, Bv7_160971z2302, Bv7_161000_txii, Bv7_161040_xfkw, Bv7_161061z2306, Bv7_161080_wxsr, Bv7_161090_cdzy, Bv7_161100_ocxi, Bv7_161120_dazp, Bv7_161170_rmhx, Bv7_161180_edoy, Bv7_161201z2315, Bv7_161260_dhwn, Bv7_161280_gszr, Bv7_161300_twwp, Bv7_161330_iqjy, Bv7_161340_efaf,
Bv7_161350_rpry, Bv7_161380_zdnz, Bv7_161410_zzeq, Bv7_161420_wnmr, Bv7_161440_jmfw, Bv7_161460_yejr, Bv7_161470_pdkn, Bv7_161500_wxtj, Bv7_161510_unew, Bv7_161550_ouig, Bv7_161630_utwr, Bv7_161640_oqkm, Bv7_161660_wzop, Bv7_161670_dopo, Bv7_161680_rmuj, Bv7_161720_aoyz, Bv7_161740_moqd, Bv7_161761z2326, Bv7_161770_eqms, Bv7_161780_ozyg, Bv7_161801z2329, Bv7_161810_truc, Bv7_161820_asem, Bv7_161880_rxjj, Bv7_161900_mjuo,
Bv7_161901z2330, Bv7_161910_hrte, Bv7_161940_cfnt, Bv7_161960_hmwa, Bv7_162000_sest, Bv7_162020_qeym, Bv7_162050_kzoe, Bv7_162071z2335, Bv7_162091z2336, Bv7_162130_sxgu, Bv7_162160_wscq, Bv7_162170_cqnr, Bv7_162180_szrz, Bv7_162190_dmhs, Bv7_162210_ifan, Bv7_162220_cyit, Bv7_162270_todi, Bv7_162280_mrdh, Bv7_162310_rpec, Bv7_162320_ekje, Bv7_162330_mjoz, Bv7_162360_qoun, Bv7_162480_yxqz, Bv7_162500_jinz, Bv7_162501z2342,
Bv7_162530_xkdp, Bv7_162540_cfhs, Bv7_162570_jsyr, Bv7_162610_uszn, Bv7_162620_jmew, Bv7_162630_mnah, Bv7_162640_aghd, Bv7_162680_mfho, Bv7_162700_jaou, Bv7_162710_gpie, Bv7_162740_nauo, Bv7_162760_yqia, Bv7_162780_jhfn, Bv7_162790_awaf, Bv7_162801z2349, Bv7_162810_dqkp, Bv7_162820_miwj, Bv7_162840_npek, Bv7_162861z2350, Bv7_162940_djkm, Bv7_162981z2355, Bv7_163000_jpiu, Bv7_163010_zxno, Bv7_163031z2356, Bv7_163050_reum,
Bv7_163060_iozx, Bv7_163070_wxsj, Bv7_163090_qyhx, Bv7_163110_khwn, Bv7_163120_gqkz, Bv7_163130_oqmj, Bv7_163131z2357, Bv7_163131z2358, Bv7_163140_mwrf, Bv7_163150_tchj, Bv7_163170_twuf, Bv7_163190_kgqm, Bv7_163200_eihj, Bv7_163210_zrqr, Bv7_163220_mwtj, Bv7_163270_hthu, Bv7_163290_rdjn, Bv7_163310_qtcd, Bv7_163320_iifx, Bv7_163330_nqgo, Bv7_163331z2363, Bv7_163340_wgfg, Bv7_163360_yrcr, Bv7_163380_gpwg, Bv7_163390_mcip,
Bv7_163401z2366, Bv7_163410_xuyt, Bv7_163460_jmqz, Bv7_163491z2370, Bv7_163530_xazu, Bv7_163560_hepp, Bv7_163650_kwmq, Bv7_163660_qugz, Bv7_163680_wxns, Bv7_163700_ptdr, Bv7_163720_hzxm, Bv7_163730_kdcj, Bv7_163760_icpd, Bv7_163770_fwjc, Bv7_163781z2382, Bv7_163800_ayga, Bv7_163841z2384, Bv7_163870_rxhq, Bv7_163871z2385, Bv7_163881z2386, Bv7_163890_uexd, Bv7_163930_iupo, Bv7_163940_ykay, Bv7_163941z2388, Bv7_163960_fsog,
Bv7_163970_ewqi, Bv7_163971z2391, Bv7_164011z2395, Bv7_164021z2397, Bv7_164021z2398, Bv7_164070_fdqu, Bv7_164150_rkin, Bv7_164160_fyda, Bv7_164201z2405, Bv7_164220_dsxf, Bv7_164270_mkus, Bv7_164271z2408, Bv7_164310_fjhf, Bv7_164311z2410, Bv7_164340_ymrw, Bv7_164360_kcnm, Bv7_164370_ikne, Bv7_164380_ipye, Bv7_164441z2415, Bv7_164450_fttt, Bv7_164460_njej, Bv7_164470_cqmf, Bv7_164481z2418, Bv7_164491z2420, Bv7_164500_ktip,
Bv7_164520_uesg, Bv7_164531z2422, Bv7_164550_hrnk, Bv7_164560_fkxw, Bv7_164581z2426, Bv7_164610_tfja, Bv7_164620_togr, Bv7_164630_ucrs, Bv7_164690_jper, Bv7_164691z2435, Bv7_164730_jaer, Bv7_164740_ztjd, Bv7_164741z2438, Bv7_164770_ghhf, Bv7_164790_knzm, Bv7_164820_gyqi, Bv7_164821z2443, Bv7_164831z2444, Bv7_164880_gukf, Bv7_164881z2447, Bv7_164890_itqu, Bv7_164930_mjzc, Bv7_164931z2449, Bv7_164970_qzgk, Bv7_165001z2450,
Bv7_165030_ywhu, Bv7_165031z2452, Bv7_165040_demy, Bv7_165051z2453, Bv7_165060_knnt, Bv7_165100_yyzp, Bv7_165120_hmxy, Bv7_165180_jxmy, Bv7_165231z2461, Bv7_165240_yrno, Bv7_165250_ndeh, Bv7_165251z2462, Bv7_165260_nqcy, Bv7_165270_uswn, Bv7_165300_kroy, Bv7_165310_cxmo, Bv7_165340_xasx, Bv7_165420_skdd, Bv7_165440_jymm, Bv7_165460_dguw, Bv7_165470_hrmu, Bv7_165500_sxty, Bv7_165501z2467, Bv7_165510_xizh, Bv7_165511z2468,
Bv7_165511z2469, Bv7_165520_tntr, Bv7_165540_intm, Bv7_165570_nsph, Bv7_165580_wcaj, Bv7_165591z2472, Bv7_165601z2473, Bv7_165610_outk, Bv7_165620_ijii, Bv7_165630_txie, Bv7_165661z2476, Bv7_165670_jeax, Bv7_165710_mpxy, Bv7_165761z2482, Bv7_165780_dcxg, Bv7_165840_echw, Bv7_165860_tecu, Bv7_165870_diie, Bv7_165880_nito, Bv7_165890_mzaa, Bv7_165891z2485, Bv7_165900_qdtq, Bv7_165911z2487, Bv7_165911z2488, Bv7_165911z2489,
Bv7_165920_tjif, Bv7_165921z2490, Bv7_165981z2495, Bv7_165990_zitp, Bv7_166010_ejnm, Bv7_166030_ihkw, Bv7_166040_wfoe, Bv7_166070_adiu, Bv7_166090_ukmq, Bv7_166110_eqja, Bv7_166120_rwwx, Bv7_166140_wizi, Bv7_166150_sitx, Bv7_166181z2503, Bv7_166220_cfri, Bv7_166230_wuod, Bv7_166250_wdiq, Bv7_166260_khho, Bv7_166271z2510, Bv7_166290_surq, Bv7_166300_xdsi, Bv7_166310_uusq, Bv7_166320_afzd, Bv7_166360_krek, Bv7_166400_sugn,
Bv7_166411z2516, Bv7_166430_zjey, Bv7_166490_qiwa, Bv7_166510_djdd, Bv7_166520_jxcy, Bv7_166530_piim, Bv7_166550_odhm, Bv7_166570_igiw, Bv7_166580_udec, Bv7_166590_tyka, Bv7_166610_cumn, Bv7_166630_ngxp, Bv7_166640_jnqw, Bv7_166650_iyzw, Bv7_166670_maiz, Bv7_166680_zegj, Bv7_166701z2524, Bv7_166710_nftu, Bv7_166720_ncsh, Bv7_166770_odtk, Bv7_166780_gthr, Bv7_166790_ejcj, Bv7_166821z2529, Bv7_166830_myoe, Bv7_166850_sqkr,
Bv7_166880_ykyy, Bv7_166881z2532, Bv7_166890_ajxr, Bv7_166900_gtxg, Bv7_166931z2534, Bv7_166940_kzqe, Bv7_166960_shto, Bv7_166961z2535, Bv7_167000_mfsx, Bv7_167040_cuga, Bv7_167050_cteq, Bv7_167060_xxzd, Bv7_167071z2537, Bv7_167110_zexo, Bv7_167111z2540, Bv7_167140_uxow, Bv7_167150_kcpd, Bv7_167181z2542, Bv7_167190_znxq, Bv7_167200_yxrt, Bv7_167220_ooua, Bv7_167260_gepe, Bv7_167280_dfda, Bv7_167290_qjdn, Bv7_167291z2545,
Bv7_167311z2546, Bv7_167321z2547, Bv7_167361z2549, Bv7_167390_gxmc, Bv7_167410_ftyd, Bv7_167430_jecd, Bv7_167470_wauz, Bv7_167471z2554, Bv7_167480_hucm, Bv7_167490_then, Bv7_167530_nyhw, Bv7_167550_cfuw, Bv7_167580_sucz, Bv7_167590_rcis, Bv7_167600_zstn, Bv7_167640_tjjd, Bv7_167641z2558, Bv7_167680_nkey, Bv7_167720_pooj, Bv7_167770_ookg, Bv7_167780_puip, Bv7_167800_uraa, Bv7_167801z2561, Bv7_167801z2562, Bv7_167810_yayu,
Bv7_167840_ydxs, Bv7_167850_fngh, Bv7_167870_iqgj, Bv7_167910_gpdi, Bv7_168050_fszh, Bv7_168060_uudr, Bv7_168070_furf, Bv7_168100_tunx, Bv7_168140_qecz, Bv7_168160_yxdc, Bv7_168170_xerf, Bv7_168230_qydw, Bv7_168240_dacu, Bv7_168260_jzca, Bv7_168261z2568, Bv7_168270_uitt, Bv7_168290_dfwo, Bv7_168310_ecfz, Bv7_168370_ixzw, Bv7_168390_patx, Bv7_168410_kxwi, Bv7_168411z2573, Bv7_168450_tirk, Bv7_168470_ykph, Bv7_168480_ojty,
Bv7_168490_aakt, Bv7_168540_smiz, Bv7_168620_nqnk, Bv7_168661z2577, Bv7_168670_itsr, Bv7_168690_xpza, Bv7_168730_hdpa, Bv7_168740_ittz, Bv7_168751z2578, Bv7_168760_gopp, Bv7_168780_zscw, Bv7_168800_ojti, Bv7_168820_kkpi, Bv7_168830_kahd, Bv7_168840_doqn, Bv7_168850_uhgr, Bv7_168910_eyqm, Bv7_168920_tdft, Bv7_168940_pnhe, Bv7_168960_shew, Bv7_169000_zddp, Bv7_169050_omxa, Bv7_169060_hrui, Bv7_169090_qhno, Bv7_169140_ruea,
Bv7_169180_qacg, Bv7_169190_dwgx, Bv7_169201z2580, Bv7_169240_amaa, Bv7_169250_ywyh, Bv7_169260_ezym, Bv7_169300_gtws, Bv7_169350_wpqt, Bv7_169360_rtfd, Bv7_169380_pwoh, Bv7_169420_kmkz, Bv7_169440_pnxy, Bv7_169460_ujyx, Bv7_169461z2582, Bv7_169480_uxot, Bv7_169500_emrj, Bv7_169520_osqk, Bv7_169530_xazr, Bv7_169540_xrwo, Bv7_169570_rjcq, Bv7_169590_fdhm, Bv7_169630_gsed, Bv7_169640_fmtj, Bv7_169680_ipgy, Bv7_169700_ytqs,
Bv7_169710_iasw, Bv7_169720_pzws, Bv7_169770_oqer, Bv7_169780_iesx, Bv7_169800_iirz, Bv7_169810_jkoe, Bv7_169820_jyzt, Bv7_169830_sxui, Bv7_169840_ouca, Bv7_169880_pwtf, Bv7_170050_zqes, Bv7_170080_nuon, Bv7_170100_tnms, Bv7_170101z2588, Bv7_170150_cotq, Bv7_170160_ucpy, Bv7_170170_mxxr, Bv7_170200_zfta, Bv7_170210_onnc, Bv7_170220_amey, Bv7_170250_srpw, Bv7_170280_shgn, Bv7_170290_oowr, Bv7_170310_yihe, Bv7_170330_ankc,
Bv7_170360_zgza, Bv7_170370_dnzr, Bv7_170380_xshz, Bv7_170390_iege, Bv7_170400_nzch, Bv7_170410_zhgp, Bv7_170430_grew, Bv7_170450_tuci, Bv7_170480_nxui, Bv7_170490_xazn, Bv7_170500_erng, Bv7_170501z2591, Bv7_170520_ktic, Bv7_170530_ztcp, Bv7_170540_rmry, Bv7_170610_mkwz, Bv7_170640_zktq, Bv7_170690_czfe, Bv7_170710_qnds, Bv7_170770_oant, Bv7_170800_cjmd, Bv7_170850_hyqz, Bv7_170870_pquw, Bv7_170900_cfsu, Bv7_170910_tctt,
Bv7_170920_rwnw, Bv7_170950_kjmg, Bv7_170970_kdgd, Bv7_170980_nmfk, Bv7_171020_rdne, Bv7_171040_znju, Bv7_171090_mifu, Bv7_171110_ethm, Bv7_171120_hmqc, Bv7_171140_qwks, Bv7_171150_hihf, Bv7_171170_cpoh, Bv7_171181z2593, Bv7_171190_fmmm, Bv7_171200_oajg, Bv7_171210_khso, Bv7_171220_tryj, Bv7_171250_dhhr, Bv7_171270_mgfh, Bv7_171290_crna, Bv7_171300_coxw, Bv7_171310_xeyc, Bv7_171330_nfki, Bv7_171340_hdwr, Bv7_171350_paia,
Bv7_171360_pdto, Bv7_171400_fise, Bv7_171410_fjmn, Bv7_171420_dcuk, Bv7_171450_itwi, Bv7_171460_mico, Bv7_171490_oyfn, Bv7_171550_gsdo, Bv7_171560_oouy, Bv7_171570_ogds, Bv7_171590_nfzf, Bv7_171610_sytp, Bv7_171620_wzgz, Bv7_171670_dftq, Bv7_171730_uypr, Bv7_171740_dofm, Bv7_171770_njoz, Bv7_171790_hnfj, Bv7_171800_gxyf, Bv7_171840_enmu, Bv7_171870_jtso, Bv7_171900_afka, Bv7_171910_jqex, Bv7_171930_dtjm, Bv7_171940_ckxi,
Bv7_171950_hsgs, Bv7_171980_imtz, Bv7_171990_sxrm, Bv7_172010_shku, Bv7_172020_nuoh, Bv7_172080_dkdu, Bv7_172120_zcwd, Bv7_172130_saps, Bv7_172150_pptz, Bv7_172160_nhzq, Bv7_172180_srfz, Bv7_172220_fhnq, Bv7_172250_gikr, Bv7_172260_kauc, Bv7_172300_jhru, Bv7_172301z2596, Bv7_172310_gyjn, Bv7_172330_zcms, Bv7_172340_kzsr, Bv7_172360_mykp, Bv7_172370_kdnc, Bv7_172400_xdjr, Bv7_172420_ncxh, Bv7_172450_whas, Bv7_172460_gqtg,
Bv7_172480_gqia, Bv7_172490_rjrk, Bv7_172570_ifcz, Bv7_172590_rgyi, Bv7_172600_yjeg, Bv7_172610_fjdp, Bv7_172620_qeoa, Bv7_172650_ngqd, Bv7_172670_phws, Bv7_172690_hhux, Bv7_172710_qhei, Bv7_172720_kyyx, Bv7_172730_dapw, Bv7_172770_chra, Bv7_172810_hgfi, Bv7_172820_keud, Bv7_172830_cntw, Bv7_172860_jqds, Bv7_172910_myap, Bv7_172940_ttsp, Bv7_172950_gxpr, Bv7_172960_hzek, Bv7_172970_xufx, Bv7_172980_iiao, Bv7_173000_dxsd,
Bv7_173010_zyzr, Bv7_173070_cfud, Bv7_173090_nqux, Bv7_173110_zdsa, Bv7_173120_joww, Bv7_173130_kpec, Bv7_173150_guey, Bv7_173160_ajon, Bv7_173180_hfct, Bv7_173190_toaa, Bv7_173210_cfoj, Bv7_173230_chqm, Bv7_173250_anwe, Bv7_173280_ppww, Bv7_173310_xfth, Bv7_173320_ntcj, Bv7_173370_hdix, Bv7_173380_fmme, Bv7_173400_kyos, Bv7_173420_tcjm, Bv7_173430_ytoz, Bv7_173480_iaic, Bv7_173500_qisx, Bv7_173530_pcdi, Bv7_173560_szdn,
Bv7_173570_phey, Bv7_173580_jays, Bv7_173620_ffuo, Bv7_173650_gxyt, Bv7_173651z2600, Bv7_173680_dqmt, Bv7_173690_xmim, Bv7_173700_gthp, Bv7_173710_kqis, Bv7_173750_orec, Bv7_173760_dtio, Bv7_173780_sujh, Bv7_173800_yxri, Bv7_173810_grhk, Bv7_173820_jrwk, Bv7_173860_cmin, Bv7_173870_rsqi, Bv7_173891z2602, Bv7_173900_qekm, Bv7_173910_jprc, Bv7_173930_nmpy, Bv7_173940_axnz, Bv7_173950_zudz, Bv7_173970_ugxo, Bv7_173980_pzan,
Bv7_174000_fwyi, Bv7_174010_xeyg, Bv7_174030_anqs, Bv7_174060_uxfk, Bv7_174070_xnfm, Bv7_174080_ojse, Bv7_174090_kzet, Bv7_174100_nxfd, Bv7_174140_manw, Bv7_174150_pckw, Bv7_174160_nend, Bv7_174190_dgqi, Bv7_174200_gsdp, Bv7_174230_ztfm, Bv7_174240_eqit, Bv7_174250_hjcg, Bv7_174290_tfog, Bv7_174300_nrqq, Bv7_174310_yzoq, Bv7_174320_zims, Bv7_174330_dohp, Bv7_174340_fonh, Bv7_174380_kcyo, Bv7_174400_uzyh, Bv7_174430_ipgp,
Bv7_174450_prka, Bv7_174460_ujay, Bv7_174480_rzff, Bv7_174490_mcjg, Bv7_174550_ghkf, Bv7_174560_ynzf, Bv7_174570_xuji, Bv7_174580_eztj, Bv7_174610_mypi, Bv7_174620_ahjs, Bv7_174630_argm, Bv7_174640_oqha, Bv7_174680_swst, Bv7_174700_sqju, Bv7_174740_fszz, Bv7_174760_nyyw, Bv7_174800_ekzq, Bv7_174810_cgne, Bv7_174830_nhsu, Bv7_174840_mtfs, Bv7_174870_dmoi, Bv7_174880_pxrp, Bv7_174910_mfuu, Bv7_174970_qoci, Bv7_175030_gmuz,
Bv7_175040_odrg, Bv7_175070_pizd, Bv7_175080_oshw, Bv7_175120_hrxs, Bv7_175130_rooy, Bv7_175150_yuax, Bv7_175160_upkn, Bv7_175210_umzf, Bv7_175220_jpyt, Bv7_175240_wdfm, Bv7_175270_mhgi, Bv7_175290_mott, Bv7_175310_infp, Bv7_175330_msra, Bv7_175340_tffp, Bv7_175360_fgfu, Bv7_175370_wxrn, Bv7_175380_kogp, Bv7_175390_ioyz, Bv7_175410_yetc, Bv7_175430_enjx, Bv7_175480_ducj, Bv7_175520_crsp, Bv7_175590_ysma, Bv7_175630_medm,
Bv7_175660_rzzu, Bv7_175750_cfrk, Bv7_175760_ijdh, Bv7_175780_nahy, Bv7_175790_dsuf, Bv7_175970_spry, Bv7_175980_jhhz, Bv7_176020_ahuh, Bv7_176030_fhdc, Bv7_176080_iitr, Bv7_176090_hqhg, Bv7_176101z2605, Bv7_176110_dgyp, Bv7_176150_dhtu, Bv7_176160_wntt, Bv7_176190_wida, Bv7_176200_oprx, Bv7_176210_tefh, Bv7_176250_tnsi, Bv7_176320_ecaz, Bv7_176400_njdy, Bv7_176420_oppp, Bv7_176430_keje, Bv7_176460_ajqf, Bv7_176470_whki
